Organism: Nicotiana tomentosiformis
Source: PlantRegMap

Genes with the motif in their promoter (342):
LOC104084500, LOC104084725, LOC104084885, LOC104084949, LOC104085108, LOC104085191, LOC104085234, LOC104085276, LOC104085405, LOC104085458, LOC104085548, LOC104085560, LOC104085741, LOC104085967, LOC104086188, LOC104086190, LOC104086444, LOC104086535, LOC104086705, LOC104086862, LOC104087247, LOC104087358, LOC104087363, LOC104087422, LOC104087427,
LOC104087505, LOC104087581, LOC104087583, LOC104087630, LOC104087794, LOC104087836, LOC104087848, LOC104087902, LOC104087968, LOC104088057, LOC104088083, LOC104088311, LOC104088447, LOC104088773, LOC104089107, LOC104089118, LOC104089128, LOC104089151, LOC104089269, LOC104089329, LOC104089556, LOC104089729, LOC104089749, LOC104089870, LOC104089907,
LOC104089950, LOC104089964, LOC104089991, LOC104090025, LOC104090147, LOC104090159, LOC104090212, LOC104090296, LOC104090525, LOC104090563, LOC104090748, LOC104090831, LOC104090857, LOC104090870, LOC104090931, LOC104090950, LOC104091132, LOC104091493, LOC104091522, LOC104091649, LOC104091945, LOC104091967, LOC104091978, LOC104092003, LOC104092066,
LOC104092078, LOC104092222, LOC104092226, LOC104092258, LOC104092461, LOC104092566, LOC104092619, LOC104092680, LOC104092945, LOC104092968, LOC104093034, LOC104093168, LOC104093175, LOC104093211, LOC104093307, LOC104093385, LOC104093443, LOC104093655, LOC104093740, LOC104093796, LOC104094042, LOC104094046, LOC104094085, LOC104094118, LOC104094249,
LOC104094805, LOC104095090, LOC104095299, LOC104095411, LOC104095497, LOC104095598, LOC104095624, LOC104095797, LOC104095812, LOC104095858, LOC104095910, LOC104095927, LOC104096085, LOC104096095, LOC104096144, LOC104096181, LOC104096218, LOC104096236, LOC104096322, LOC104096601, LOC104096610, LOC104096614, LOC104096678, LOC104096698, LOC104096705,
LOC104096724, LOC104096957, LOC104097428, LOC104097488, LOC104097560, LOC104097570, LOC104097585, LOC104097816, LOC104097966, LOC104098090, LOC104098640, LOC104098907, LOC104098956, LOC104099149, LOC104099186, LOC104099203, LOC104099328, LOC104099477, LOC104099478, LOC104099634, LOC104099702, LOC104099991, LOC104099992, LOC104100074, LOC104100104,
LOC104100274, LOC104100295, LOC104100297, LOC104100380, LOC104100405, LOC104100422, LOC104100525, LOC104100856, LOC104100876, LOC104100925, LOC104100934, LOC104100996, LOC104101043, LOC104101087, LOC104101204, LOC104101211, LOC104101395, LOC104101431, LOC104101473, LOC104101582, LOC104101946, LOC104102003, LOC104102075, LOC104102097, LOC104102128,
LOC104102316, LOC104102394, LOC104102425, LOC104102542, LOC104102585, LOC104102983, LOC104103497, LOC104103556, LOC104103834, LOC104103876, LOC104103880, LOC104103950, LOC104104185, LOC104104443, LOC104104546, LOC104104668, LOC104105019, LOC104105028, LOC104105158, LOC104105197, LOC104105216, LOC104105222, LOC104105238, LOC104105342, LOC104105548,
LOC104105565, LOC104105738, LOC104106428, LOC104106522, LOC104106530, LOC104106586, LOC104106619, LOC104106664, LOC104106683, LOC104106727, LOC104106808, LOC104107171, LOC104107276, LOC104107538, LOC104107554, LOC104107746, LOC104107750, LOC104107809, LOC104107872, LOC104107945, LOC104108482, LOC104108523, LOC104108672, LOC104108757, LOC104108792,
LOC104109012, LOC104109159, LOC104109244, LOC104109253, LOC104109441, LOC104109446, LOC104109463, LOC104109509, LOC104109510, LOC104109638, LOC104109798, LOC104110075, LOC104110082, LOC104110226, LOC104110309, LOC104110349, LOC104110363, LOC104110378, LOC104110435, LOC104110950, LOC104111105, LOC104111275, LOC104111342, LOC104111656, LOC104111700,
LOC104111813, LOC104111887, LOC104112182, LOC104112271, LOC104112499, LOC104112569, LOC104112642, LOC104112704, LOC104112797, LOC104112831, LOC104112906, LOC104112930, LOC104113004, LOC104113295, LOC104113422, LOC104113469, LOC104113607, LOC104113664, LOC104113727, LOC104113751, LOC104113900, LOC104113918, LOC104113920, LOC104113922, LOC104113971,
LOC104113981, LOC104114005, LOC104114058, LOC104114239, LOC104114302, LOC104114414, LOC104114417, LOC104114518, LOC104114820, LOC104114925, LOC104115051, LOC104115112, LOC104115156, LOC104115171, LOC104115487, LOC104115489, LOC104115922, LOC104115934, LOC104116022, LOC104116289, LOC104116350, LOC104116378, LOC104116495, LOC104116988, LOC104117004,
LOC104117030, LOC104117088, LOC104117272, LOC104117318, LOC104117516, LOC104117724, LOC104117763, LOC104117767, LOC104117821, LOC104117853, LOC104117921, LOC104117958, LOC104118156, LOC104118310, LOC104118528, LOC104118561, LOC104118600, LOC104118820, LOC104118850, LOC104119229, LOC104119523, LOC104119806, LOC104119824, LOC104119885, LOC104120001,
LOC104120051, LOC104120088, LOC104120321, LOC104120422, LOC104120426, LOC104120455, LOC104120519, LOC104120526, LOC104120535, LOC104120818, LOC104121201, LOC104121214, LOC104121217, LOC104121388, TRNAA-CGC, TRNAF-GAA, TRNAL-UAA

Regulon: LOC104116930 targets
